S-adenosyl-L-methionine biosynthesis in Arthrobacter wenxiniae

Class: Amino-acid biosynthesis. Proteins placed by automatic annotation (unreviewed entries).

Sub-pathway: S-adenosyl-L-methionine from L-methionine
Step 1 of 1: methionine adenosyltransferase (EC 2.5.1.6). Genes: metK (G6034_06720, A0A7Y7IFN8)
  L-methionine + ATP + H2O = S-adenosyl-L-methionine + phosphate + diphosphate [RHEA:21080]
